A KEGG organism pathway
Organism: Culex pipiens pallens (northern house mosquito) (Eukaryotes > Animals > Insects > Diptera)
Projected from a reference pathway through KEGG orthologs, so not all of it need apply to this organism.

Reaction sequence 1 (genes listed for only part of it)
(1) 1-Phosphatidyl-D-myo-inositol => (GlcNAc)1 (Ino-P)1. UDP-N-acetyl-D-glucosamine + 1-Phosphatidyl-D-myo-inositol <=> UDP + G00143 (R05916, EC 2.4.1.198). Catalysed by phosphatidylinositol N-acetylglucosaminyltransferase subunit A: PIG-A (120432589); phosphatidylinositol N-acetylglucosaminyltransferase subunit H: 120430352, 120430689; phosphatidylinositol N-acetylglucosaminyltransferase subunit C: PIG-C (120413188); phosphatidylinositol N-acetylglucosaminyltransferase subunit Q: PIG-Q (120431091); phosphatidylinositol N-acetylglucosaminyltransferase subunit P: PIG-P (120428810).
(2) (GlcNAc)1 (Ino-P)1 => (GlcN)1 (Ino-P)1. G00143 + H2O <=> G00144 + Acetate (R05917, EC 3.5.1.89). Catalysed by N-acetylglucosaminylphosphatidylinositol deacetylase: PIG-L (120413958).
(3) (GlcN)1 (Ino-P)1 => (GlcN)1 (Ino(acyl)-P)1. G00144 + Palmitoyl-CoA <=> G00145 + CoA (R05918, EC 2.3.-.-). Catalysed by glucosaminylphosphatidylinositol acyltransferase: 120414579.
(4) (GlcN)1 (Ino(acyl)-P)1 => (GlcN)1 (Ino(acyl)-P)1 (Man)1. Dolichyl phosphate D-mannose + G00145 <=> Dolichyl phosphate + G00146 (R05919, EC 2.4.1.-). Catalysed by GPI mannosyltransferase 1 subunit M: PIG-M (120425263); GPI mannosyltransferase 1 subunit X: 120417679, 120412461.
(5) (GlcN)1 (Ino(acyl)-P)1 (Man)1 <=> (GlcN)1 (Ino(acyl)-P)1 (Man)2. G00146 + Dolichyl phosphate D-mannose <=> G13128 + Dolichyl phosphate (R12350, EC 2.4.1.-). Catalysed by GPI mannosyltransferase 2: PIG-V (120430874), 120431721.
(6) (GlcN)1 (Ino(acyl)-P)1 (Man)2 <=> (GlcN)1 (Ino(acyl)-P)1 (Man)2 (EtN)1 (P)1. Reaction R12351. No gene is listed for this step.
(7) (GlcN)1 (Ino(acyl)-P)1 (Man)2 (EtN)1 (P)1 => (GlcN)1 (Ino(acyl)-P)1 (Man)3 (EtN)1 (P)1. Dolichyl phosphate D-mannose + G00148 <=> Dolichyl phosphate + G00149 (R05922, EC 2.4.1.-). Catalysed by GPI mannosyltransferase 3: PIG-B (120415912).
(8) (GlcN)1 (Ino(acyl)-P)1 (Man)3 (EtN)1 (P)1 => (GlcN)1 (Ino(acyl)-P)1 (Man)3 (EtN)2 (P)2. Phosphatidylethanolamine + G00149 <=> 1,2-Diacyl-sn-glycerol + G13044 (R08107, EC 2.7.-.-). Catalysed by GPI ethanolamine phosphate transferase 2/3 subunit F: PIG-F (120413229); GPI ethanolamine phosphate transferase 3 subunit O: PIG-O (120418867).
(9) (GlcN)1 (Ino(acyl)-P)1 (Man)3 (EtN)2 (P)2 => (GlcN)1 (Ino(acyl)-P)1 (Man)3 (EtN)3 (P)3. Phosphatidylethanolamine + G13044 <=> 1,2-Diacyl-sn-glycerol + G13152 (R12702, EC 2.7.-.-). Catalysed by GPI ethanolamine phosphate transferase 2/3 subunit F: PIG-F; ethanolamine phosphate transferase 2 subunit G: PIG-G (120422689).

Further reactions
  C22971 => C22963. C22971 + H2O <=> C22963 + Ethanolamine phosphate (R13399, EC 3.1.-.-). Catalysed by ethanolamine phosphate phosphodiesterase: PGAP5 (120419677), 120431577, 120413127.
  Dolichyl phosphate D-mannose + (GlcN)1 (Ino(acyl)-P)1 (Man)3 (EtN)1 (P)1 => (GlcN)1 (Ino(acyl)-P)1 (Man)4 (EtN)1 (P)1. Dolichyl phosphate D-mannose + G00149 <=> Dolichyl phosphate + G00140 (R07129, EC 2.4.1.-). Catalysed by GPI mannosyltransferase 4: PIG-Z (120428784).
  (GlcN)1 (Ino(acyl)-P)1 (Man)4 (EtN)1 (P)1 + Phosphatidylethanolamine => (GlcN)1 (Ino(acyl)-P)1 (Man)4 (EtN)2 (P)2. Phosphatidylethanolamine + G00140 <=> 1,2-Diacyl-sn-glycerol + G00141 (R05923, EC 2.7.-.-). Catalysed by GPI ethanolamine phosphate transferase 2/3 subunit F: PIG-F; GPI ethanolamine phosphate transferase 3 subunit O: PIG-O.
  (GlcN)1 (Ino(acyl)-P)1 (Man)4 (EtN)2 (P)2 + Phosphatidylethanolamine => (GlcN)1 (Ino(acyl)-P)1 (Man)4 (EtN)3 (P)3. Phosphatidylethanolamine + G00141 <=> 1,2-Diacyl-sn-glycerol + G00151 (R05924, EC 2.7.-.-). Catalysed by GPI ethanolamine phosphate transferase 2/3 subunit F: PIG-F; ethanolamine phosphate transferase 2 subunit G: PIG-G.

Other genes on the map
  GAA1 (120412344): glycosylphosphatidylinositol anchor attachment 1 protein [K05289]
  PIG-K (120431604): putative GPI-anchor transamidase [K05290]
  120431637: GPI transamidase component PIG-S-like isoform X1 [K05291]
  PIG-T (120413733): GPI transamidase component PIG-T [K05292]
  PIG-U (120416027): phosphatidylinositol glycan anchor biosynthesis class U protein [K05293]

This pathway is Glycosylphosphatidylinositol (GPI)-anchor biosynthesis - Culex pipiens pallens (northern house mosquito).
KEGG pathway cpii00563
Class: Metabolism > Glycan biosynthesis and metabolism
